RNA biosynthesis > DNA-dependent RNA polymerase (Pol) complexes > Pol I-V shared regulatory components > subunit 3
Aquilegia oxysepala, MapMan bin assignment (PLAZA 5.0)

Identifier: 15.1.6.1
Parent bin: RNA biosynthesis > DNA-dependent RNA polymerase (Pol) complexes > Pol I-V shared regulatory components

Genes assigned to this bin (1):
- Aqoxy6G02891
